Protoheme biosynthesis in Laribacter hongkongensis HLHK9

Class: Porphyrin-containing compound metabolism. Proteins placed by automatic annotation (unreviewed entries).

Sub-pathway: protoheme from protoporphyrin-IX
Step 1 of 1: protoporphyrin ferrochelatase (EC 4.98.1.1); coproporphyrin ferrochelatase (EC 4.99.1.9). Genes: hemH (LHK_02404, C1DB47)
  heme b + 2 H(+) = protoporphyrin IX + Fe(2+) [RHEA:22584]
  Fe-coproporphyrin III + 2 H(+) = coproporphyrin III + Fe(2+) [RHEA:49572]
